AGORA2 Bacteroides massiliensis B84634: Ubiquinone and other terpenoid-quinone biosynthesis
Organism: Bacteroides massiliensis B84634
17 reactions and 14 genes.

1. 3-Dimethylubiquinonol 3-methyltransferase (DMQMT), EC 2.1.1.64
   2-Octaprenyl-3-methyl-5-hydroxy-6-methoxy-1,4-benzoquinol + S-Adenosyl-L-methionine → S-Adenosyl-L-homocysteine + H+ + Ubiquinol-8  (cytosol)
   Genes: 1121098.3.peg.3884

2. S-adenosylmethione:2-demthylmenaquinone methyltransferase (menaquinone 8) (AMMQT8r)
   2-Demethylmenaquinone 8 + S-Adenosyl-L-methionine ⇌ S-Adenosyl-L-homocysteine + H+ + Menaquinone 8  (cytosol)
   Genes: 1121098.4.392.peg

3. 3-demethylubiquinone-9 3-o-methyltransferase (DMQMT2), EC 2.1.1.64
   S-Adenosyl-L-methionine + 2-Octaprenyl-3-methyl-5-hydroxy-6-methoxy-1,4-benzoquinone ⇌ S-Adenosyl-L-homocysteine + Ubiquinone-8  (cytosol)
   Genes: 1121098.4.160_11.peg or 1121098.4.160_11.peg

4. 2-heptaprenyl-1,4-naphthoquinone methyltransferase (EC 2.1.1.163) (PHYQS), EC 2.1.1.-
   S-Adenosyl-L-methionine + Demethylphylloquinone ⇌ S-Adenosyl-L-homocysteine + H+ + phylloquinone  (cytosol)
   Genes: g.29559.CDS.218 or g.29559.CDS.218

5. isochorismate synthase (ICHORS), EC 5.4.99.6
   chorismate ⇌ Isochorismate  (cytosol)
   Genes: 1121098.4.821.peg

6. 2-succinyl-5-enolpyruvyl-6-hydroxy-3-cyclohexene-1-carboxylic-acid synthase (SEPHCHS), EC 2.2.1.9
   2-Oxoglutarate + H+ + Isochorismate → 2-Succinyl-5-enolpyruvyl-6-hydroxy-3-cyclohexene-1-carboxylate + CO2  (cytosol)
   Genes: 1121098.4.820.peg

7. 2-succinyl-6-hydroxy-2,4-cyclohexadiene-1-carboxylate synthase (SHCHCS3), EC 4.2.99.20
   2-Succinyl-5-enolpyruvyl-6-hydroxy-3-cyclohexene-1-carboxylate → 2-Succinyl-6-hydroxy-2,4-cyclohexadiene-1-carboxylate + Pyruvate  (cytosol)
   Genes: 1121098.4.1616.peg

8. O-succinylbenzoate-CoA synthase (SUCBZS), EC 4.2.1.-
   2-Succinyl-6-hydroxy-2,4-cyclohexadiene-1-carboxylate → H2O + o-Succinylbenzoate  (cytosol)
   Genes: 1121098.4.817.peg

9. o-succinylbenzoate-CoA ligase (SUCBZL), EC 6.2.1.26
   ATP + CoA + o-Succinylbenzoate → AMP + Diphosphate + O-Succinylbenzoyl-CoA  (cytosol)
   Genes: 1121098.4.816.peg

10. 1,4-dihydroxy-2-naphthoyl-CoA synthase (DHNAS)
   H+ + O-Succinylbenzoyl-CoA → 1,4-Dihydroxy-2-naphthoyl-CoA + H2O  (cytosol)
   Genes: 1121098.3.peg.1965

11. naphthoate synthase (NPHS), EC 4.1.3.36
   O-Succinylbenzoyl-CoA → CoA + 1,4-Dihydroxy-2-naphthoate  (cytosol)
   Genes: 1121098.4.819.peg

12. 1,4-dihydroxy-2-naphthoate octaprenyltransferase (EC 2.5.1.74) (DHNAOPT)
   1,4-Dihydroxy-2-naphthoate + Phytyl diphosphate ⇌ CO2 + Demethylphylloquinone + H+ + Diphosphate  (cytosol)
   Genes: g.29559.CDS.3317

13. 1,4-dihydroxy-2-naphthoate octaprenyltransferase (DHNAOT)
   1,4-Dihydroxy-2-naphthoate + all-trans-Octaprenyl diphosphate → 2-Demethylmenaquinone 8 + CO2 + H+ + Diphosphate  (cytosol)
   Genes: 1121098.4.2382.peg

14. 1,4-dihydroxy-2-naphthoate octaprenyltransferase (DHNAOT4), EC 2.5.1.74
   1,4-Dihydroxy-2-naphthoate + H+ + all-trans-Octaprenyl diphosphate → 2-Demethylmenaquinol 8 + CO2 + Diphosphate  (cytosol)
   Genes: g.29559.CDS.3317

15. S-adenosylmethione:2-demthylmenaquinole methyltransferase (menaquinone 8) (AMMQLT8), EC 2.1.1.163
   2-Demethylmenaquinol 8 + S-Adenosyl-L-methionine → S-Adenosyl-L-homocysteine + H+ + Menaquinol 8  (cytosol)
   Genes: 1121098.3.peg.481

16. 2-octaprenyl-6-hydroxyphenol methylase (OHPHM), EC 2.1.1.222, 2.1.1.64
   2-Octaprenyl-6-hydroxyphenol + S-Adenosyl-L-methionine → 2-Octaprenyl-6-methoxyphenol + S-Adenosyl-L-homocysteine + H+  (cytosol)
   Genes: 1121098.4.160_11.peg or 1121098.4.160_11.peg

17. 2-Octaprenyl-6-methoxy-benzoquinol methylase (OMBZLM), EC 2.1.1.201
   2-Octaprenyl-6-methoxy-1,4-benzoquinol + S-Adenosyl-L-methionine → 2-Octaprenyl-3-methyl-6-methoxy- 1,4-benzoquinol + S-Adenosyl-L-homocysteine + H+  (cytosol)
   Genes: 1121098.3.peg.481

Genes: 1121098.3.peg.481, 1121098.4.392.peg, g.29559.CDS.3317, 1121098.4.2382.peg, 1121098.3.peg.1965, 1121098.3.peg.3884, 1121098.4.160_11.peg, 1121098.4.821.peg, 1121098.4.819.peg, g.29559.CDS.218, 1121098.4.820.peg, 1121098.4.1616.peg, 1121098.4.816.peg, 1121098.4.817.peg